L-proline biosynthesis in Corynebacterium aquilae DSM 44791

Class: Amino-acid biosynthesis. Proteins placed by automatic annotation (unreviewed entries).

Sub-pathway: L-glutamate 5-semialdehyde from L-glutamate
Step 1 of 2: glutamate 5-kinase (EC 2.7.2.11). Genes: proB (CAQU_09350, A0A1L7CHJ9)
  L-glutamate + ATP = L-glutamyl 5-phosphate + ADP [RHEA:14877]
Step 2 of 2: glutamate-5-semialdehyde dehydrogenase (EC 1.2.1.41). Genes: proA (CAQU_09335, A0A1L7CH99)
  L-glutamate 5-semialdehyde + phosphate + NADP(+) = L-glutamyl 5-phosphate + NADPH + H(+) [RHEA:19541]

Sub-pathway: L-proline from L-glutamate 5-semialdehyde
Step 1 of 1: pyrroline-5-carboxylate reductase (EC 1.5.1.2). Genes: proC (CAQU_01370, A0A1L7CDL1)
  L-proline + NAD(+) = (S)-1-pyrroline-5-carboxylate + NADH + 2 H(+) [RHEA:14105]
  L-proline + NADP(+) = (S)-1-pyrroline-5-carboxylate + NADPH + 2 H(+) [RHEA:14109]
